# Lipid metabolism > glycerolipid biosynthesis > triacylglycerol > acyl-CoA:diacylglycerol acyltransferase activities > acyl-CoA:diacylglycerol acyltransferase (DGAT2)

Organism: Brachypodium distachyon
Source: MapMan bin assignment (PLAZA 5.0)

Genes assigned to this bin (2):
- LOC100833274 (diacylglycerol O-acyltransferase 2D)
- LOC100837764 (diacylglycerol O-acyltransferase 2D)

Identifier: 5.2.3.1.2
Parent bin: Lipid metabolism > glycerolipid biosynthesis > triacylglycerol > acyl-CoA:diacylglycerol acyltransferase activities
